MapMan bin: External stimuli response > symbiont > solute transport
Species: Trochodendron aralioides
Database: MapMan bin assignment (PLAZA 5.0)
Identifier: 26.10.4
Parent bin: External stimuli response > symbiont
Child terms with annotated genes: External stimuli response > symbiont > solute transport > lipid transporter (STR) (2); External stimuli response > symbiont > solute transport > phosphate transporter (PT4) (2)

External stimuli response > symbiont > solute transport > lipid transporter (STR) (2):
TAR381G0892, TAR625G0344

External stimuli response > symbiont > solute transport > phosphate transporter (PT4) (2):
TAR636G1194, TAR636G3693
